N10-formyl-tetrahydrofolate biosynthesis

Organism: Yersinia pestis CO92
Source: YPES214092Cyc 21.5 (computationally predicted pathway/genome database)

Steps:
1. 5,10-methylenetetrahydrofolate + H+ + NADH => 5-methyl-tetrahydrofolate + NAD+ (EC 1.5.1.20; 1.5.1.20-RXN)
   enzyme: 5,10-methylenetetrahydrofolate reductase, encoded by metF (YPO0117)
   enzyme: methylenetetrahydrofolate reductase, encoded by YPO0287
   follows step 6
2. L-homocysteine + 5-methyl-tetrahydrofolate => L-methionine + tetrahydrofolate (EC 2.1.1.13; HOMOCYSMETB12-RXN)
   enzyme: B12-dependent methionine synthase, encoded by metH (YPO3722)
3. L-serine + tetrahydrofolate <=> 5,10-methylenetetrahydrofolate + glycine + H2O (EC 2.1.2.1; GLYOHMETRANS-RXN)
   enzyme: L-threonine aldolase, encoded by ltaA (YPO1357)
   enzyme: serine hydroxymethyltransferase, encoded by glyA (YPO2907)
   follows step 6
4. 5,10-methylenetetrahydrofolate + dUMP => dTMP + 7,8-dihydrofolate (EC 2.1.1.45; THYMIDYLATESYN-RXN)
   enzyme: thymidylate synthase, encoded by thyA (YPO0783)
   follows step 6
5. H+ + NADPH + 7,8-dihydrofolate => NADP+ + tetrahydrofolate (EC 1.5.1.3; DIHYDROFOLATEREDUCT-RXN)
   enzyme: dihydrofolate reductase, encoded by folA (YPO0486)
6. glycine + tetrahydrofolate + NAD+ => 5,10-methylenetetrahydrofolate + ammonium + CO2 + NADH (EC 1.4.1.27; GCVMULTI-RXN)
   no enzyme is linked to this step in the database
   follows step 3, 2
7. 5,10-methylenetetrahydrofolate + NADP+ <=> NADPH + 5,10-methenyltetrahydrofolate (EC 1.5.1.5; METHYLENETHFDEHYDROG-NADP-RXN)
   enzyme: bifunctional 5,10-methylene-tetrahydrofolate dehydrogenase/ 5,10-methylene-tetrahydrofolate cyclohydrolase, encoded by folD (YPO2824)
8. 5-formyl-tetrahydrofolate + ATP => 5,10-methenyltetrahydrofolate + ADP + phosphate (EC 6.3.3.2; 5-FORMYL-THF-CYCLO-LIGASE-RXN)
   enzyme: 5-formyltetrahydrofolate cyclo-ligase, encoded by YPO0913
9. H2O + 5,10-methenyltetrahydrofolate <=> H+ + 10-formyl-tetrahydrofolate (EC 3.5.4.9; METHENYLTHFCYCLOHYDRO-RXN)
   enzyme: bifunctional 5,10-methylene-tetrahydrofolate dehydrogenase/ 5,10-methylene-tetrahydrofolate cyclohydrolase, encoded by folD (YPO2824)
   follows step 7

Genes (9): metF, YPO_RS02455, metH, ltaE, glyA, thyA, folA, folD, YPO_RS05505

Identifier: 1CMET2-PWY
Synonyms: N10-formyl-THF biosynthesis
Pathway class: Folate Biosynthesis
Linked pathways: a tetrahydrofolate -> superpathway of tetrahydrofolate biosynthesis and salvage
Evidence: computational
